MHC class II antigen presentation

Organism: Xenopus tropicalis
Source: Reactome R-XTR-2132295; GO: antigen processing and presentation of exogenous peptide antigen via MHC class II (GO:0019886)

Inferred computationally, by protein orthology, from the curated human pathway; names of forms and residue numbers follow that pathway's proteins.

PMID: 9316394, 15531770, 19703008, 19217269, 15224094, 11684289, 19092054, 8689559

Part of: Adaptive Immune System

Steps, following the curated links (steps without a link are placed after those that make their inputs):

(1) Reduction of disulphide bonds in MHC II antigens
Equation: Antigen => unfolded antigen
Location: lysosomal lumen
Catalysed by: IFI30, oxidoreductase activity, acting on a sulfur group of donors (EC 1.8)
PMID: 17142755, 10639150
Followed by: step 2

(2) MHC class II antigen processing
Equation: unfolded antigen => 3 MHC class II epitopes
Location: lysosomal lumen
Catalysed by: Cathepsin, cysteine-type endopeptidase activity (EC 3.4.22.-)
Where:
  Cathepsin = any of CTSD(65-412), ctsv (ctsl)(114-288), CTSS, CTSF, CTSA(29-480), CTSB(80-333), CTSC(25-134), CTSE(54-396), Homologues of CTSK
  Homologues of CTSK = any of XB986811, CTSK
PMID: 9539769, 12742663, 1847504, 10809954, 10072072, 16181339, 14734116, 11813165
Followed by: step 3

(3) Loading of antigenic peptides
Equation: peptide free MHC II:HLA-DM [lysosomal membrane] + MHC class II epitopes [lysosomal lumen] => HLA-DM:HLA-DO [lysosomal membrane] + peptide loaded MHC class II [lysosomal membrane]
Where:
  peptide free MHC II:HLA-DM = complex of HLA-DM:HLA-DO, MHC II alpha/beta dimer
  HLA-DM:HLA-DO = complex of HLA-DO, HLA-DM
  HLA-DO = complex of mhc2-dab(27-273), mhc2-daa(26-250)
  HLA-DM = complex of mhc2-dma, Ghost homologue of HLA class II histocompatibility antigen, DM beta chain precursor
  MHC II alpha/beta dimer = complex of mhc2-dab(30-258), mhc2-daa(29-260)
  peptide loaded MHC class II = complex of MHC class II epitopes, MHC II alpha/beta dimer
PMID: 8145819, 10631952, 8947036, 10064083, 8849454

(4) Dissociation of Arf1:GDP, AP-1 Clathrin coated nonameric complex
Equation: AP-1 Complex:Arf1-GTP:Clathrin Triskelion:Nonameric complex [trans-Golgi network membrane] => AP-1 Clathrin coated nonameric complex [trans-Golgi network membrane] + Pi [cytosol] + Arf1-GDP [cytosol]
Where:
  AP-1 Complex:Arf1-GTP:Clathrin Triskelion:Nonameric complex = complex of AP-1 Complex, DNM2, Nonameric complex, Clathrin Triskelion, Arf1-GTP
  AP-1 Complex = complex of AP1B1, AP1G1, AP-1 sigma, AP-1 mu
  AP-1 sigma = any of AP1S1, AP1S2, AP1S3
  AP-1 mu = any of AP1M1, AP1M2
  Nonameric complex = complex of Invariant chain trimer, 3 MHC II alpha/beta dimer
  Invariant chain trimer = complex of 3 Ghost homologue of CD74
  Clathrin Triskelion = complex of 3 CLTC-1, 3 clta
  Arf1-GTP = complex of GTP, ARF1
  AP-1 Clathrin coated nonameric complex = complex of Clathrin, AP-1 Complex, Nonameric complex, DNM2
  Clathrin = complex of 3 CLTC-1, 3 clta
  Arf1-GDP = complex of GDP, ARF1
PMID: 7650016, 9497313, 14731593, 2121367, 8034737, 15911768, 10593899, 11790530, 8177316, 8939989, 10480952, 11520080, 7592972

(5) Translocation of TGN-lysosome vesicle to lysosome
Equation: GTP [cytosol] + AP-1 Clathrin coated nonameric complex [trans-Golgi network membrane] => GDP [cytosol] + DNM2 [cytosol] + TGN-lysosome vesicle with nonameric complex [trans-Golgi network membrane] + Pi [cytosol]
Catalysed by: DNM2 [cytosol], GTPase activity (EC 3.6.5.-)
Where:
  TGN-lysosome vesicle with nonameric complex = complex of Clathrin, AP-1 Complex, Nonameric complex
PMID: 10593899, 7650016, 9497313, 8939989, 10480952, 2121367, 7592972

(6) Formation of MHC II alpha beta heterodimer
Equation: mhc2-daa(29-260) + mhc2-dab(30-258) => MHC II alpha beta heterodimer
Location: lumenal side of endoplasmic reticulum membrane
Where:
  MHC II alpha beta heterodimer = complex of mhc2-daa(29-260), mhc2-dab(30-258)
PMID: 1956401, 16242130, 8415765, 9312039
Followed by: step 7

(7) Formation of nonameric complex
Equation: alpha beta dimer:Ii trimer:calnexin + 2 MHC II alpha beta heterodimer => 2xMHC II alpha beta heterodimer:alpha beta dimer:Ii trimer:calnexin
Location: lumenal side of endoplasmic reticulum membrane
Where:
  alpha beta dimer:Ii trimer:calnexin = complex of CANX, Invariant chain trimer, MHC II alpha beta heterodimer
  2xMHC II alpha beta heterodimer:alpha beta dimer:Ii trimer:calnexin = complex of alpha beta dimer:Ii trimer:calnexin, 2 MHC II alpha beta heterodimer
PMID: 1956401, 16618111, 9312039

Participating genes (26): XB986811, ap1b1, ap1g1, ap1m1, ap1m2, ap1s1, ap1s2, ap1s3, arf1, canx, clta, cltc, ctsa, ctsb, ctsc, ctsd, ctse, ctsf, ctsk, ctsl, ctss, dnm2, ifi30, mhc2-daa, mhc2-dab, mhc2-dma